Organism: Elaeis guineensis
Source: MapMan bin assignment (PLAZA 5.0)

H3K9 (1):
p5.00_sc00033_p0210

H3K36 (5):
p5.00_sc00004_p0429, p5.00_sc00020_p0161, p5.00_sc00096_p0029, p5.00_sc00131_p0017, p5.00_sc04542_p0001

MapMan bin: Chromatin organisation > post-translational histone modification > histone lysine methylation > histone methylation reader activities
Identifier: 12.3.3.9
Parent bin: Chromatin organisation > post-translational histone modification > histone lysine methylation
Child terms with annotated genes: Chromatin organisation > post-translational histone modification > histone lysine methylation > histone methylation reader activities > histone H3K9 methylation reader (AGDP1) (1); Chromatin organisation > post-translational histone modification > histone lysine methylation > histone methylation reader activities > histone H3K36 methylation reader (EML) (5)
